Central Metabolism in Actinomadura flavalba DSM 45200
Subsystem of EMBL GEMs Actinomadura flavalba DSM 45200, a genome-scale metabolic model of Actinomadura flavalba DSM 45200. It holds 8 reactions and 11 genes.
The model file names no subsystems; reactions are grouped by the subsystem or pathway that their identifiers have in BiGG, VMH, KEGG or MetaCyc, so a group may be only a fragment of its pathway.

1. Glycerol-3-phosphate dehydrogenase (FAD), EC 1.1.99.5
   FAD + Glycerol 3-phosphate → Dihydroxyacetone phosphate + FADH2  (cytosol)
   Genes: WP_018653783.1

2. Gamma-hydroxybutyrate dehydrogenase (NADPH), EC 1.1.1.-, 1.1.1.
   H+ + NADPH + Succinic semialdehyde ⇌ Gamma-hydroxybutyrate + NADP+  (cytosol)
   Genes: WP_018657037.1

3. Isobutyryl-CoA mutase, EC 5.4.99.13
   Butanoyl-CoA ⇌ Isobutyryl-CoA  (cytosol)

4. Inositol 2-dehydrogenase, EC 1.1.1.18
   Myo-Inositol + NAD+ → H+ + NADH + 2-Inosose  (cytosol)
   Genes: WP_018655487.1 or WP_018656206.1

5. 3-oxoacid CoA-transferase (Succinyl-CoA: acetoacetate), EC 2.8.3.5
   Acetoacetate + Succinyl-CoA → Acetoacetyl-CoA + Succinate  (cytosol)
   Genes: WP_018657052.1

6. Fumarate reductase / succinate dehydrogenase (irreversible) (periplasmic, membrane potential dissipating)
   Menaquinone 8 [cytosol] + Succinate [cytosol] + 2 H+ [periplasm] → Fumarate [cytosol] + 2 H+ [cytosol] + Menaquinol 8 [cytosol]
   Genes: WP_018655745.1 and WP_026313791.1 and WP_033424399.1

7. Pyruvate,phosphate dikinase., EC 2.7.9.1
   ATP + Phosphate + Pyruvate → AMP + H+ + Phosphoenolpyruvate + Diphosphate  (cytosol)
   Genes: WP_018655013.1

8. Ribulose-bisphosphate carboxylase, EC 4.1.1.39
   CO2 + H2O + D-Ribulose 1,5-bisphosphate → 2 3-Phospho-D-glycerate + 2 H+  (cytosol)
   Genes: WP_018656899.1 and WP_026313972.1